Galactose metabolism - Ruminococcus bicirculans (ex Wegman et al. 2014)
KEGG pathway rus00052
Organism: Ruminococcus bicirculans (ex Wegman et al. 2014) (Prokaryotes > Bacteria > Clostridia > Ruminococcus)
Genes are placed on KEGG's reference pathway by orthology. The organism may not use every step.
Only part of this genome's gene assignments is listed here.
Class: Metabolism > Carbohydrate metabolism

Galactose degradation, Leloir pathway, galactose => alpha-D-glucose-1P (module M00632, complete in this genome)
1) D-Galactose <=> alpha-D-Galactose (R10619, EC 5.1.3.3). Catalysed by aldose 1-epimerase: RBI_I01780.
2) alpha-D-Galactose => alpha-D-Galactose 1-phosphate. ATP + alpha-D-Galactose <=> ADP + alpha-D-Galactose 1-phosphate (R01092, EC 2.7.1.6). Catalysed by galactokinase: galK (RBI_I01318), galK (RBI_II00503).
3) alpha-D-Galactose 1-phosphate + UDP-glucose <=> UDP-alpha-D-galactose + D-Glucose 1-phosphate. UDP-glucose + alpha-D-Galactose 1-phosphate <=> D-Glucose 1-phosphate + UDP-alpha-D-galactose (R00955, EC 2.7.7.12). Catalysed by UDPglucose--hexose-1-phosphate uridylyltransferase: galT (RBI_II00151).
4) UDP-alpha-D-galactose <=> UDP-glucose. UDP-glucose <=> UDP-alpha-D-galactose (R00291, EC 5.1.3.2). Catalysed by UDP-glucose 4-epimerase: galE (RBI_I00410).

Further reactions
- D-Tagatose 6-phosphate <=> D-Tagatose 1,6-bisphosphate. D-Tagatose 6-phosphate + ATP <=> D-Tagatose 1,6-bisphosphate + ADP (R03236, EC 2.7.1.11). Catalysed by 6-phosphofructokinase 1: pfkA1 (RBI_II00270); ATP-dependent phosphofructokinase / diphosphate-dependent phosphofructokinase: pfkA3 (RBI_I00423), pfkA2 (RBI_I00712).
- D-Tagatose 6-phosphate <=> D-Tagatose 1,6-bisphosphate. CTP + D-Tagatose 6-phosphate <=> CDP + D-Tagatose 1,6-bisphosphate (R03237, EC 2.7.1.11). Catalysed by 6-phosphofructokinase 1: pfkA1.
- D-Tagatose 6-phosphate <=> D-Tagatose 1,6-bisphosphate. UTP + D-Tagatose 6-phosphate <=> UDP + D-Tagatose 1,6-bisphosphate (R03238, EC 2.7.1.11). Catalysed by 6-phosphofructokinase 1: pfkA1.
- D-Tagatose 6-phosphate <=> D-Tagatose 1,6-bisphosphate. ITP + D-Tagatose 6-phosphate <=> IDP + D-Tagatose 1,6-bisphosphate (R03239, EC 2.7.1.11). Catalysed by 6-phosphofructokinase 1: pfkA1.
- Lactose => alpha-D-Glucose + D-Galactose. Lactose + H2O <=> alpha-D-Glucose + D-Galactose (R01678, EC 3.2.1.23). Catalysed by beta-galactosidase: lacZ (RBI_I00320), lacZ (RBI_I01317).
- alpha-D-Glucose <=> alpha-D-Glucose 6-phosphate. ATP + alpha-D-Glucose <=> ADP + alpha-D-Glucose 6-phosphate (R01786, EC 2.7.1.2). Catalysed by glucokinase: RBI_I00687.
- Galactan => D-Galactose. Galactan + H2O <=> D-Galactose + Galactan (R01105, EC 3.2.1.23). Catalysed by beta-galactosidase: lacZ.
- alpha-D-Galactosyl-(1->3)-1D-myo-inositol <=> D-Galactose + myo-Inositol. alpha-D-Galactosyl-(1->3)-1D-myo-inositol + H2O <=> myo-Inositol + D-Galactose (R01194, EC 3.2.1.22). Catalysed by alpha-galactosidase: RBI_I01950, RBI_II00376.
- Raffinose => Sucrose. Raffinose + H2O <=> D-Galactose + Sucrose (R01103, EC 3.2.1.22). Catalysed by alpha-galactosidase: RBI_I01950, RBI_II00376.
- Sucrose => D-Glucose + D-Fructose. Sucrose + H2O <=> D-Fructose + D-Glucose (R00801, EC 3.2.1.20, 3.2.1.26). Catalysed by alpha-glucosidase: RBI_I00806, RBI_I01130; beta-fructofuranosidase: scrB (RBI_I00665).
- Raffinose => Melibiose. Raffinose + H2O <=> Melibiose + D-Fructose (R02410, EC 3.2.1.26). Catalysed by beta-fructofuranosidase: scrB.
- Melibiose => D-Galactose + D-Glucose. Melibiose + H2O <=> D-Galactose + D-Glucose (R01101, EC 3.2.1.22). Catalysed by alpha-galactosidase: RBI_I01950, RBI_II00376.
- Stachyose => D-Galactose + Raffinose. Stachyose + H2O <=> Raffinose + D-Galactose (R03634, EC 3.2.1.22). Catalysed by alpha-galactosidase: RBI_I01950, RBI_II00376.
- Stachyose => D-Gal alpha 1->6D-Gal alpha 1->6D-Glucose. Stachyose + H2O <=> D-Gal alpha 1->6D-Gal alpha 1->6D-Glucose + D-Fructose (R03635, EC 3.2.1.26). Catalysed by beta-fructofuranosidase: scrB.
- D-Gal alpha 1->6D-Gal alpha 1->6D-Glucose => Melibiose + D-Galactose. D-Gal alpha 1->6D-Gal alpha 1->6D-Glucose + H2O <=> D-Galactose + Melibiose (R05549, EC 3.2.1.22). Catalysed by alpha-galactosidase: RBI_I01950, RBI_II00376.
- D-Glucose 1-phosphate <=> alpha-D-Glucose 6-phosphate (R00959, EC 5.4.2.2). Catalysed by phosphoglucomutase: RBI_II00024.
- 3-beta-D-Galactosyl-sn-glycerol <=> Glycerol + D-Galactose. 3-beta-D-Galactosyl-sn-glycerol + H2O <=> D-Galactose + Glycerol (R01104, EC 3.2.1.22). Catalysed by alpha-galactosidase: RBI_I01950, RBI_II00376.
- Epimelibiose <=> D-Mannose + D-Galactose. Epimelibiose + H2O <=> D-Mannose + D-Galactose (R01329, EC 3.2.1.22). Catalysed by alpha-galactosidase: RBI_I01950, RBI_II00376.
- Melibiitol <=> D-Sorbitol + D-Galactose. Melibiitol + H2O <=> D-Sorbitol + D-Galactose (R02926, EC 3.2.1.22). Catalysed by alpha-galactosidase: RBI_I01950, RBI_II00376.

Modules complete in this genome
- Galactose degradation, Leloir pathway, galactose => alpha-D-glucose-1P (M00632)
- UDP-Gal biosynthesis, Gal => UDP-Gal (M00554)
